# DNA damage response > DNA damage sensing and signalling > DNA damage checkpoint activation > 9-1-1 DNA damage sensor complex > component RAD1-LIKE

Organism: Tripterygium wilfordii
Source: MapMan bin assignment (PLAZA 5.0)

Genes assigned to this bin (1):
- TWI60G0232

Identifier: 14.1.3.2.2
Parent bin: DNA damage response > DNA damage sensing and signalling > DNA damage checkpoint activation > 9-1-1 DNA damage sensor complex
